Pentose and glucuronate interconversion in Treponema bryantii

Class: Carbohydrate metabolism. Proteins placed by automatic annotation (unreviewed entries).

Member: mannonate dehydratase (EC 4.2.1.8). Genes: uxuA (SAMN04487977_103321, A0A1H9EY33), uxuA (SAMN04487775_11220, A0A1I3N4H4)
  D-mannonate = 2-dehydro-3-deoxy-D-gluconate + H2O [RHEA:20097]
Member: glucuronate isomerase (EC 5.3.1.12). Genes: uxaC (SAMN04487977_103333, A0A1H9EZ68), uxaC (SAMN04487775_11212, A0A1I3N3F0)
  aldehydo-D-galacturonate = keto-D-tagaturonate [RHEA:27702]
  D-glucuronate = D-fructuronate [RHEA:13049]
